One subsystem of KBase model GCF_000013725.1, a genome-scale metabolic model of Methanococcoides burtonii DSM 6242: 6 reactions and 4 genes.
The model file names no subsystems; reactions are grouped by the subsystem or pathway that their identifiers have in BiGG, VMH, KEGG or MetaCyc, so a group may be only a fragment of its pathway.

1. 5-methyltetrahydrofolate:NADP+ oxidoreductase, EC 1.5.1.20
   NADP + 5-Methyltetrahydrofolate ⇌ NADPH + H+ + 5-10-Methylenetetrahydrofolate  (cytosol)
   Genes: MBUR_RS09565

2. 5,10-methylenetetrahydrofolate:NADP+ oxidoreductase, EC 1.5.1.5
   NADP + 5-10-Methylenetetrahydrofolate ⇌ NADPH + 5-10-Methenyltetrahydrofolate  (cytosol)
   Genes: MBUR_RS09385

3. 5,10-Methenyltetrahydrofolate 5-hydrolase(decyclizing), EC 3.5.4.9
   H2O + 5-10-Methenyltetrahydrofolate ⇌ H+ + 10-Formyltetrahydrofolate  (cytosol)
   Genes: MBUR_RS09385

4. 5-methyltetrahydrofolate:NAD+ oxidoreductase, EC 1.5.1.20
   NAD + 5-Methyltetrahydrofolate ⇌ NADH + H+ + 5-10-Methylenetetrahydrofolate  (cytosol)
   Genes: MBUR_RS09565

5. 5,6,7,8-Tetrahydrofolate:NADP+ oxidoreductase, EC 1.5.1.3
   NADP + Tetrahydrofolate ⇌ NADPH + H+ + Dihydrofolate  (cytosol)
   Genes: folP [MBUR_RS09390] and MBUR_RS09455

6. Dihydrofolate:NADP+ oxidoreductase, EC 1.5.1.3
   NADP + Dihydrofolate ⇌ NADPH + H+ + Folate  (cytosol)
   Genes: folP [MBUR_RS09390] and MBUR_RS09455

Subsystem: One carbon pool by folate